MapMan bin: Protein translocation > nucleus > nucleocytoplasmic transport > GTPase (Ran)
Species: Oryza alta
Database: MapMan bin assignment (PLAZA 5.0)
Identifier: 23.5.1.3
Parent bin: Protein translocation > nucleus > nucleocytoplasmic transport

Genes assigned to this bin (7):
GWHGAZTO036320, GWHGAZTO088250, GWHGAZTO056154, GWHGAZTO085209, GWHGAZTO039522, GWHGAZTO064094, GWHGAZTO003794
